A KEGG organism pathway
Organism: Robiginitalea insularis IMCC44478
The steps and any description are KEGG's general ones. This genome's genes are matched to them by orthology.
Only part of this genome's gene assignments is listed here.

[Reactions]
  2,4-Bis(acetamido)-2,4,6-trideoxy-beta-L-altropyranose => Pseudaminic acid. 2,4-Bis(acetamido)-2,4,6-trideoxy-beta-L-altropyranose + Phosphoenolpyruvate + H2O <=> Pseudaminic acid + Orthophosphate (R09841, EC 2.5.1.97). Catalysed by pseudaminic acid synthase: pseI (ACT6NV_05980).

This pathway is O-Antigen nucleotide sugar biosynthesis - Robiginitalea insularis IMCC44478.
KEGG pathway ris00541
Class: Metabolism > Glycan biosynthesis and metabolism
